L-homocysteine biosynthesis in Erithacus rubecula

Class: Amino-acid biosynthesis. Proteins placed by automatic annotation (unreviewed entries).

Sub-pathway: L-homocysteine from S-adenosyl-L-homocysteine
Step 1 of 1: adenosylhomocysteinase (EC 3.13.2.1). Genes: Ahcyb (ERIRUB_R06522, A0A7K7GL83)
  S-adenosyl-L-homocysteine + H2O = L-homocysteine + adenosine [RHEA:21708]
